# Protein homeostasis > ubiquitin-proteasome system > membrane-associated protein degradation > ER-associated protein degradation (ERAD) > delivery to proteasome > ubiquitin shuttling factor (DDI1)

Organism: Eucalyptus grandis
Source: MapMan bin assignment (PLAZA 5.0)

Genes assigned to this bin (1):
- LOC104450394 (protein DNA-DAMAGE INDUCIBLE 1)

Identifier: 19.2.4.2.4.2
Parent bin: Protein homeostasis > ubiquitin-proteasome system > membrane-associated protein degradation > ER-associated protein degradation (ERAD) > delivery to proteasome
